A KEGG organism pathway
Organism: Shewanella spartinae (Prokaryotes > Bacteria > other Gammaproteobacteria > Shewanella)
Derived from the reference map by orthology, which does not show that the pathway is active here.

Reactions
- Benzoyl phosphate => Benzoate. Benzoyl phosphate + H2O <=> Benzoate + Orthophosphate (R01421, EC 3.6.1.7). Catalysed by acylphosphatase: K0I31_08445.
- Phenol => 4-Hydroxybenzoate. 4-Hydroxybenzoate <=> Phenol + CO2 (R01238, EC 4.1.1.61). Catalysed by flavin prenyltransferase: K0I31_16340.

Name of this pathway: Aminobenzoate degradation - Shewanella spartinae
KEGG pathway sspa00627
Class: Metabolism > Xenobiotics biodegradation and metabolism
